Proline biosynthesis in Sphaerochaeta pleomorpha Grapes

Genome GCF_000236685.1 (Spirochaetota); 3 of 4 orthologous groups present.

- ProB, Glutamate 5-kinase (COG0263; EC 2.7.2.11): SPIGRAPES_RS15845 (WP_014271771.1, 374 aa)
- ProA, Gamma-glutamyl phosphate reductase (COG0014; EC 1.2.1.41): SPIGRAPES_RS15840 (WP_014271770.1, 436 aa)
- ProC, Pyrroline-5-carboxylate reductase (COG0345; EC 1.5.1.2): SPIGRAPES_RS15900 (WP_014271782.1, 268 aa)
Not found in this genome: OCDMu (COG2423)
